Lysine degradation in unclassified Erysipelotrichaceae (metagenomic species pangenome msp_0500)
Subsystem of Gut microbiome atlas model msp_0500, a genome-scale metabolic model of unclassified Erysipelotrichaceae (metagenomic species pangenome msp_0500). It holds 3 reactions.
The model file names no subsystems; reactions are grouped by the subsystem or pathway that their identifiers have in BiGG, VMH, KEGG or MetaCyc, so a group may be only a fragment of its pathway.

reaction | equation | compartment | EC | gene rule | PMID
L-Lysine 2,3-aminomutase | L-Lysine ⇌ L-beta-Lysine | cytosol | 5.4.3.2 | - | -
L-Lysine carboxy-lyase | L-Lysine + H+ → CO2 + Cadaverine | cytosol | 4.1.1.18 | - | -
5,10-Methylenetetrahydrofolate:glycine hydroxymethyltransferase | Glycine + 4-Trimethylammoniobutanal ⇌ 3-Hydroxy-N6,N6,N6-trimethyl-L-lysine | cytosol | 2.1.2.1, 4.1.2.- | - | -